Glycine biosynthesis in Saccharomonospora azurea NA-128

Class: Amino-acid biosynthesis. Proteins placed by automatic annotation (unreviewed entries).

Sub-pathway: glycine from L-serine
Step 1 of 1: glycine hydroxymethyltransferase (EC 2.1.2.1). Genes: glyA (SacazDRAFT_04178, H8GEZ7)
  (6R)-5,10-methylene-5,6,7,8-tetrahydrofolate + glycine + H2O = (6S)-5,6,7,8-tetrahydrofolate + L-serine [RHEA:15481]
